Pathway: Nicotinate and nicotinamide metabolism - Simiduia agarivorans
KEGG pathway saga00760
Organism: Simiduia agarivorans (Prokaryotes > Bacteria > other Gammaproteobacteria > Simiduia)
Projected from a reference pathway through KEGG orthologs, so not all of it need apply to this organism.
Class: Metabolism > Metabolism of cofactors and vitamins

## NAD biosynthesis, aspartate => quinolinate => NAD (module M00115, complete in this genome)
1. L-Aspartate => Iminoaspartate. L-Aspartate + Oxygen <=> Iminoaspartate + Hydrogen peroxide (R00481, EC 1.4.3.16). Catalysed by L-aspartate oxidase: M5M_03375.
2. Iminoaspartate => Quinolinate. Quinolinate + 2 H2O + Orthophosphate <=> Iminoaspartate + Glycerone phosphate (R04292, EC 2.5.1.72). Catalysed by quinolinate synthase: M5M_19155.
3. Quinolinate => Nicotinate D-ribonucleotide. Nicotinate D-ribonucleotide + Diphosphate + CO2 <=> Quinolinate + 5-Phospho-alpha-D-ribose 1-diphosphate (R03348, EC 2.4.2.19). Catalysed by nicotinate-nucleotide pyrophosphorylase (carboxylating): M5M_17925.
4. Nicotinate D-ribonucleotide <=> Deamino-NAD+. ATP + Nicotinate D-ribonucleotide <=> Diphosphate + Deamino-NAD+ (R03005, EC 2.7.7.18). Catalysed by nicotinate-nucleotide adenylyltransferase: M5M_09675.
5. Deamino-NAD+ => NAD+. ATP + Deamino-NAD+ + L-Glutamine + H2O <=> AMP + Diphosphate + NAD+ + L-Glutamate (R00257, EC 6.3.5.1). Catalysed by NAD+ synthase (glutamine-hydrolysing): M5M_08610.

## Further reactions
* Succinate semialdehyde => Succinate. Succinate semialdehyde + NAD+ + H2O <=> Succinate + NADH + H+ (R00713, EC 1.2.1.16). Catalysed by succinate-semialdehyde dehydrogenase / glutarate-semialdehyde dehydrogenase: M5M_19205.
* Succinate semialdehyde => Succinate. Succinate semialdehyde + NADP+ + H2O <=> Succinate + NADPH + H+ (R00714, EC 1.2.1.16, 1.2.1.79). Catalysed by succinate-semialdehyde dehydrogenase / glutarate-semialdehyde dehydrogenase: M5M_19205.
* Nicotinate D-ribonucleotide => Nicotinate D-ribonucleoside. Nicotinate D-ribonucleotide + H2O <=> Nicotinate D-ribonucleoside + Orthophosphate (R03346, EC 3.1.3.5). Catalysed by 5'-nucleotidase: M5M_03250.
* Deamino-NAD+ => Nicotinate D-ribonucleotide. Deamino-NAD+ + H2O <=> AMP + Nicotinate D-ribonucleotide (R03004, EC 3.6.1.22, 3.6.1.9). Catalysed by NAD+ diphosphatase: M5M_02110; nucleoside triphosphate diphosphatase: mazG (M5M_03290).
* NAD+ => Nicotinamide D-ribonucleotide. NAD+ + H2O <=> AMP + Nicotinamide D-ribonucleotide (R00103, EC 3.6.1.22, 3.6.1.9). Catalysed by NAD+ diphosphatase: M5M_02110; nucleoside triphosphate diphosphatase: mazG.
* Nicotinamide D-ribonucleotide <=> NAD+. ATP + Nicotinamide D-ribonucleotide <=> Diphosphate + NAD+ (R00137, EC 2.7.7.18). Catalysed by nicotinate-nucleotide adenylyltransferase: M5M_09675.
* NAD+ => NADP+. ATP + NAD+ <=> ADP + NADP+ (R00104, EC 2.7.1.23). Catalysed by NAD+ kinase: ppnK (M5M_00945).
* NAD+ <=> NADP+. NADPH + NAD+ <=> NADP+ + NADH (R00112, EC 1.6.1.1). Catalysed by NAD(P) transhydrogenase: M5M_01260, M5M_08410.
* NAD+ <=> NADP+. NADPH + NAD+ + H+ <=> NADP+ + NADH + H+ (R13176, EC 7.1.1.1). Catalysed by proton-translocating NAD(P)+ transhydrogenase subunit alpha: M5M_11435, M5M_11440; proton-translocating NAD(P)+ transhydrogenase subunit beta: M5M_11445.
* Nicotinamide D-ribonucleotide => Nicotinate D-ribonucleotide. Nicotinamide D-ribonucleotide + H2O <=> Nicotinate D-ribonucleotide + Ammonia (R02322, EC 3.5.1.42). Catalysed by nicotinamide-nucleotide amidase: M5M_19400.
* Nicotinamide D-ribonucleotide => Nicotinamide-beta-riboside. Nicotinamide D-ribonucleotide + H2O <=> Nicotinamide-beta-riboside + Orthophosphate (R02323, EC 3.1.3.5). Catalysed by 5'-nucleotidase: M5M_03250.

## Modules complete in this genome
* NAD biosynthesis, aspartate => quinolinate => NAD (M00115)
